Pathway: Butanoate metabolism - Planktomarina temperata
KEGG pathway ptp00650
Organism: Planktomarina temperata (Prokaryotes > Bacteria > Alphaproteobacteria > Planktomarina)
Projected from a reference pathway through KEGG orthologs, so not all of it need apply to this organism.
Class: Metabolism > Carbohydrate metabolism

[Ketone body biosynthesis, acetyl-CoA => acetoacetate/3-hydroxybutyrate/acetone (module M00088, partly present)]
1. Acetyl-CoA <=> Acetoacetyl-CoA. 2 Acetyl-CoA <=> CoA + Acetoacetyl-CoA (R00238, EC 2.3.1.9). Catalysed by acetyl-CoA C-acetyltransferase: phaA1 (RCA23_c00230), thlA (RCA23_c00610), RCA23_c02220, phaA2 (RCA23_c05860).
2. Acetoacetyl-CoA + Acetyl-CoA => (S)-3-Hydroxy-3-methylglutaryl-CoA. Reaction R01978. No gene is listed for this step.
3. (S)-3-Hydroxy-3-methylglutaryl-CoA => Acetoacetate + Acetyl-CoA. (S)-3-Hydroxy-3-methylglutaryl-CoA <=> Acetyl-CoA + Acetoacetate (R01360, EC 4.1.3.4). Catalysed by hydroxymethylglutaryl-CoA lyase: mvaB (RCA23_c13500).
4. Acetoacetate <=> (R)-3-Hydroxybutanoate. (R)-3-Hydroxybutanoate + NAD+ <=> Acetoacetate + NADH + H+ (R01361, EC 1.1.1.30). Catalysed by 3-hydroxybutyrate dehydrogenase: bdhA (RCA23_c02980), RCA23_c10670.
5. From the product of step 3: Acetoacetate => Acetone. Acetoacetate <=> Acetone + CO2 (R01366, EC 4.1.1.4). Catalysed by acetoacetate decarboxylase: RCA23_c23280.

[GABA (gamma-Aminobutyrate) shunt (module M00027, partly present)]
1. L-Glutamate => 4-Aminobutanoate. Reaction R00261. No gene is listed for this step.
2. 4-Aminobutanoate <=> Succinate semialdehyde. 4-Aminobutanoate + Pyruvate <=> Succinate semialdehyde + L-Alanine (R10178, EC 2.6.1.96). Catalysed by 4-aminobutyrate---pyruvate transaminase: RCA23_c27850.
3. Succinate semialdehyde => Succinate. Succinate semialdehyde + NAD+ + H2O <=> Succinate + NADH + H+ (R00713, EC 1.2.1.16). Catalysed by succinate-semialdehyde dehydrogenase / glutarate-semialdehyde dehydrogenase: gabD (RCA23_c01250). Alternatively: Succinate semialdehyde + NADP+ + H2O <=> Succinate + NADPH + H+ (R00714, EC 1.2.1.16, 1.2.1.79). Catalysed by succinate-semialdehyde dehydrogenase / glutarate-semialdehyde dehydrogenase: gabD.

[Further reactions]
  Acetoacetate <=> Acetoacetyl-CoA. Succinyl-CoA + Acetoacetate <=> Succinate + Acetoacetyl-CoA (R00410, EC 2.8.3.5). Catalysed by 3-oxoacid CoA-transferase subunit A: scoA (RCA23_c18750); 3-oxoacid CoA-transferase subunit B: scoB (RCA23_c18740).
  Succinate <=> Fumarate. Quinone + Succinate <=> Hydroquinone + Fumarate (R02164, EC 1.3.5.1). Catalysed by succinate dehydrogenase flavoprotein subunit: sdhA (RCA23_c14060); succinate dehydrogenase iron-sulfur subunit: sdhB (RCA23_c14080); succinate dehydrogenase cytochrome b subunit: sdhC (RCA23_c14040); succinate dehydrogenase membrane anchor subunit: sdhD (RCA23_c14050).
  Pyruvate => (S)-2-Acetolactate. (S)-2-Acetolactate + CO2 <=> 2 Pyruvate (R00226, EC 2.2.1.6). Catalysed by acetolactate synthase I/II/III large subunit: RCA23_c08250, ilvI (RCA23_c17050), RCA23_c18700; acetolactate synthase I/III small subunit: RCA23_c17040.
  Crotonoyl-CoA <=> (S)-3-Hydroxybutanoyl-CoA. (S)-3-Hydroxybutanoyl-CoA <=> Crotonoyl-CoA + H2O (R03026, EC 4.2.1.150, 4.2.1.17). Catalysed by short-chain-enoyl-CoA hydratase: RCA23_c29130, RCA23_c31050; 3-hydroxyacyl-CoA dehydrogenase / enoyl-CoA hydratase / 3-hydroxybutyryl-CoA epimerase: fadJ1 (RCA23_c02200).
  (S)-3-Hydroxybutanoyl-CoA <=> Acetoacetyl-CoA. (S)-3-Hydroxybutanoyl-CoA + NAD+ <=> Acetoacetyl-CoA + NADH + H+ (R01975, EC 1.1.1.35). Catalysed by 3-hydroxyacyl-CoA dehydrogenase / enoyl-CoA hydratase / 3-hydroxybutyryl-CoA epimerase: fadJ1; 3-hydroxyacyl-CoA dehydrogenase: fadN1 (RCA23_c01580), RCA23_c19030, fadJ2 (RCA23_c25610).
  (S)-3-Hydroxybutanoyl-CoA <=> (R)-3-Hydroxybutanoyl-CoA (R03276, EC 5.1.2.3). Catalysed by 3-hydroxyacyl-CoA dehydrogenase / enoyl-CoA hydratase / 3-hydroxybutyryl-CoA epimerase: fadJ1.
  (R)-3-Hydroxybutanoyl-CoA <=> Acetoacetyl-CoA. (R)-3-Hydroxybutanoyl-CoA + NADP+ <=> Acetoacetyl-CoA + NADPH + H+ (R01977, EC 1.1.1.36). Catalysed by acetoacetyl-CoA reductase: phaB (RCA23_c05850).
  (R)-3-Hydroxybutanoyl-CoA <=> Crotonoyl-CoA. (R)-3-Hydroxybutanoyl-CoA <=> Crotonoyl-CoA + H2O (R03027, EC 4.2.1.55). Catalysed by 3-hydroxybutyryl-CoA dehydratase: RCA23_c20840.
  (R)-3-Hydroxybutanoyl-CoA <=> Poly-beta-hydroxybutyrate. n (R)-3-Hydroxybutanoyl-CoA <=> Poly-beta-hydroxybutyrate + n CoA (R04254, EC 2.3.1.304). Catalysed by poly[(R)-3-hydroxyalkanoate] polymerase subunit PhaC: phaC (RCA23_c27880).
  Poly-beta-hydroxybutyrate <=> (R)-3-((R)-3-Hydroxybutanoyloxy)butanoate. Poly-beta-hydroxybutyrate + H2O <=> Poly[(R)-3-hydroxybutanoate]x + (R)-3-((R)-3-Hydroxybutanoyloxy)butanoate (R05118, EC 3.1.1.75). Catalysed by poly(3-hydroxybutyrate) depolymerase: phaZ (RCA23_c27890).
  Maleic acid <=> Fumarate (R01087, EC 5.2.1.1). Catalysed by maleate isomerase: RCA23_c18870, RCA23_c26640.
